A KEGG organism pathway
Organism: Burkholderia anthina (Prokaryotes > Bacteria > Betaproteobacteria > Burkholderia)
Genes are placed on KEGG's reference pathway by orthology. The organism may not use every step.
Only part of this genome's gene assignments is listed here.

## Reaction sequence 1
(1) Pyruvate + Thiamin diphosphate => 2-(alpha-Hydroxyethyl)thiamine diphosphate. Pyruvate + Thiamin diphosphate <=> 2-(alpha-Hydroxyethyl)thiamine diphosphate + CO2 (R00014, EC 1.2.4.1). Catalysed by pyruvate dehydrogenase E1 component: aceE (JFN94_10865), mdeB (JFN94_19490), aceE (JFN94_27690).
(2) 2-(alpha-Hydroxyethyl)thiamine diphosphate + Enzyme N6-(lipoyl)lysine <=> [Dihydrolipoyllysine-residue acetyltransferase] S-acetyldihydrolipoyllysine + Thiamin diphosphate (R03270, EC 1.2.4.1). Catalysed by pyruvate dehydrogenase E1 component: aceE, mdeB.
(3) [Dihydrolipoyllysine-residue acetyltransferase] S-acetyldihydrolipoyllysine => Acetyl-CoA + Enzyme N6-(dihydrolipoyl)lysine. Acetyl-CoA + Enzyme N6-(dihydrolipoyl)lysine <=> CoA + [Dihydrolipoyllysine-residue acetyltransferase] S-acetyldihydrolipoyllysine (R02569, EC 2.3.1.12). Catalysed by pyruvate dehydrogenase E2 component (dihydrolipoyllysine-residue acetyltransferase): aceF (JFN94_10860).
  Alternative to steps 1-3: Pyruvate => Acetyl-CoA. Pyruvate + CoA + NAD+ <=> Acetyl-CoA + CO2 + NADH + H+ (R00209, EC 1.2.1.104). Catalysed by pyruvate dehydrogenase E1 component: aceE, mdeB; dihydrolipoyl dehydrogenase: lpdA (JFN94_06080), lpdA (JFN94_07685), lpdA (JFN94_10855); pyruvate dehydrogenase E2 component (dihydrolipoyllysine-residue acetyltransferase): aceF.
(4) Enzyme N6-(dihydrolipoyl)lysine <=> Enzyme N6-(lipoyl)lysine. Enzyme N6-(dihydrolipoyl)lysine + NAD+ <=> Enzyme N6-(lipoyl)lysine + NADH + H+ (R07618, EC 1.8.1.4). Catalysed by dihydrolipoyl dehydrogenase: lpdA.

## Reaction sequence 2
(1) Octanoyl-[acp] => [Lipoyl-carrier protein E2]-N6-octanoyl-L-lysine. Octanoyl-[acp] + Lipoyl-carrier protein E2 <=> [Lipoyl-carrier protein E2]-N6-octanoyl-L-lysine + Acyl-carrier protein (R12427, EC 2.3.1.181). Catalysed by lipoyl(octanoyl) transferase: lipB (JFN94_14805).
(2) [Lipoyl-carrier protein E2]-N6-octanoyl-L-lysine => Enzyme N6-(dihydrolipoyl)lysine. [Lipoyl-carrier protein E2]-N6-octanoyl-L-lysine + [Fe-S] cluster scaffold protein carrying a [4Fe-4S]2+ cluster + 2 S-Adenosyl-L-methionine + 2 Reduced [2Fe-2S] ferredoxin + 8 H+ <=> Enzyme N6-(dihydrolipoyl)lysine + [Fe-S] cluster scaffold protein + 2 Hydrogen sulfide + 4 Fe2+ + 2 L-Methionine + 2 5'-Deoxyadenosine + 2 Oxidized [2Fe-2S] ferredoxin (R12423, EC 2.8.1.8). Catalysed by lipoyl synthase: lipA (JFN94_09240), lipA (JFN94_14800).
(3) From the substrate of step 1: Octanoyl-[acp] => [Glycine cleavage system H]-N6-octanoyl-L-lysine. Octanoyl-[acp] + Glycine cleavage system H <=> [Glycine cleavage system H]-N6-octanoyl-L-lysine + Acyl-carrier protein (R12428, EC 2.3.1.181). Catalysed by lipoyl(octanoyl) transferase: lipB.
(4) [Glycine cleavage system H]-N6-octanoyl-L-lysine => Dihydrolipoylprotein. [Glycine cleavage system H]-N6-octanoyl-L-lysine + [Fe-S] cluster scaffold protein carrying a [4Fe-4S]2+ cluster + 2 S-Adenosyl-L-methionine + 2 Reduced [2Fe-2S] ferredoxin + 8 H+ <=> Dihydrolipoylprotein + [Fe-S] cluster scaffold protein + 2 Hydrogen sulfide + 4 Fe2+ + 2 L-Methionine + 2 5'-Deoxyadenosine + 2 Oxidized [2Fe-2S] ferredoxin (R12424, EC 2.8.1.8). Catalysed by lipoyl synthase: lipA.

## Reaction sequence 3
(1) Glycine + Lipoylprotein <=> [Protein]-S8-aminomethyldihydrolipoyllysine + CO2 (R03425, EC 1.4.4.2). Catalysed by glycine cleavage system P protein (glycine dehydrogenase): gcvP (JFN94_00705).
(2) [Protein]-S8-aminomethyldihydrolipoyllysine + Tetrahydrofolate <=> Dihydrolipoylprotein + 5,10-Methylenetetrahydrofolate + Ammonia (R04125, EC 2.1.2.10). Catalysed by glycine cleavage system T protein (aminomethyltransferase): gcvT (JFN94_00715).
(3) Dihydrolipoylprotein <=> Lipoylprotein. Dihydrolipoylprotein + NAD+ <=> Lipoylprotein + NADH + H+ (R03815, EC 1.8.1.4). Catalysed by dihydrolipoyl dehydrogenase: lpdA.
(4) From the substrate of step 2: Glycine + Tetrahydrofolate => Ammonia + 5,10-Methylenetetrahydrofolate. Glycine + Tetrahydrofolate + NAD+ <=> 5,10-Methylenetetrahydrofolate + Ammonia + CO2 + NADH + H+ (R01221, EC 1.4.1.27). Catalysed by glycine cleavage system P protein (glycine dehydrogenase): gcvP; dihydrolipoyl dehydrogenase: lpdA; glycine cleavage system T protein (aminomethyltransferase): gcvT; glycine cleavage system H protein: gcvH (JFN94_00710).

## Further reactions
  Links Thiamin diphosphate + 3-Methyl-2-oxobutanoic acid and 2-Methyl-1-hydroxypropyl-ThPP. 3-Methyl-2-oxobutanoic acid + Thiamin diphosphate <=> 2-Methyl-1-hydroxypropyl-ThPP + CO2 (R07599, EC 1.2.4.4). Catalysed by 2-oxoisovalerate dehydrogenase E1 component subunit alpha: JFN94_06065; 2-oxoisovalerate dehydrogenase E1 component subunit beta: JFN94_06070.
  Links 2-Methyl-1-hydroxypropyl-ThPP + Enzyme N6-(lipoyl)lysine and Thiamin diphosphate + [Dihydrolipoyllysine-residue (2-methylpropanoyl)transferase] S-(2-methylpropanoyl)dihydrolipoyllysine. 2-Methyl-1-hydroxypropyl-ThPP + Enzyme N6-(lipoyl)lysine <=> [Dihydrolipoyllysine-residue (2-methylpropanoyl)transferase] S-(2-methylpropanoyl)dihydrolipoyllysine + Thiamin diphosphate (R07600, EC 1.2.4.4). Catalysed by 2-oxoisovalerate dehydrogenase E1 component subunit alpha: JFN94_06065; 2-oxoisovalerate dehydrogenase E1 component subunit beta: JFN94_06070.
  Links Thiamin diphosphate + 4-Methyl-2-oxopentanoate and 3-Methyl-1-hydroxybutyl-ThPP. 4-Methyl-2-oxopentanoate + Thiamin diphosphate <=> 3-Methyl-1-hydroxybutyl-ThPP + CO2 (R07601, EC 1.2.4.4). Catalysed by 2-oxoisovalerate dehydrogenase E1 component subunit alpha: JFN94_06065; 2-oxoisovalerate dehydrogenase E1 component subunit beta: JFN94_06070.
  Links 3-Methyl-1-hydroxybutyl-ThPP + Enzyme N6-(lipoyl)lysine and Thiamin diphosphate + [Dihydrolipoyllysine-residue (2-methylpropanoyl)transferase] S-(3-methylbutanoyl)dihydrolipoyllysine. 3-Methyl-1-hydroxybutyl-ThPP + Enzyme N6-(lipoyl)lysine <=> [Dihydrolipoyllysine-residue (2-methylpropanoyl)transferase] S-(3-methylbutanoyl)dihydrolipoyllysine + Thiamin diphosphate (R07602, EC 1.2.4.4). Catalysed by 2-oxoisovalerate dehydrogenase E1 component subunit alpha: JFN94_06065; 2-oxoisovalerate dehydrogenase E1 component subunit beta: JFN94_06070.
  Links Thiamin diphosphate + (S)-3-Methyl-2-oxopentanoic acid and 2-Methyl-1-hydroxybutyl-ThPP. (S)-3-Methyl-2-oxopentanoic acid + Thiamin diphosphate <=> 2-Methyl-1-hydroxybutyl-ThPP + CO2 (R07603, EC 1.2.4.4). Catalysed by 2-oxoisovalerate dehydrogenase E1 component subunit alpha: JFN94_06065; 2-oxoisovalerate dehydrogenase E1 component subunit beta: JFN94_06070.
  Links 2-Methyl-1-hydroxybutyl-ThPP + Enzyme N6-(lipoyl)lysine and Thiamin diphosphate + [Dihydrolipoyllysine-residue (2-methylpropanoyl)transferase] S-(2-methylbutanoyl)dihydrolipoyllysine. 2-Methyl-1-hydroxybutyl-ThPP + Enzyme N6-(lipoyl)lysine <=> [Dihydrolipoyllysine-residue (2-methylpropanoyl)transferase] S-(2-methylbutanoyl)dihydrolipoyllysine + Thiamin diphosphate (R07604, EC 1.2.4.4). Catalysed by 2-oxoisovalerate dehydrogenase E1 component subunit alpha: JFN94_06065; 2-oxoisovalerate dehydrogenase E1 component subunit beta: JFN94_06070.
  [Dihydrolipoyllysine-residue succinyltransferase] S-glutaryldihydrolipoyllysine => Enzyme N6-(dihydrolipoyl)lysine + Glutaryl-CoA. Glutaryl-CoA + Enzyme N6-(dihydrolipoyl)lysine <=> CoA + [Dihydrolipoyllysine-residue succinyltransferase] S-glutaryldihydrolipoyllysine (R02571, EC 2.3.1.61). Catalysed by 2-oxoglutarate dehydrogenase E2 component (dihydrolipoamide succinyltransferase): odhB (JFN94_07680).
  [Dihydrolipoyllysine-residue succinyltransferase] S-succinyldihydrolipoyllysine => Succinyl-CoA + Enzyme N6-(dihydrolipoyl)lysine. Succinyl-CoA + Enzyme N6-(dihydrolipoyl)lysine <=> CoA + [Dihydrolipoyllysine-residue succinyltransferase] S-succinyldihydrolipoyllysine (R02570, EC 2.3.1.61). Catalysed by 2-oxoglutarate dehydrogenase E2 component (dihydrolipoamide succinyltransferase): odhB.

Name of this pathway: Lipoic acid metabolism - Burkholderia anthina
KEGG pathway bann00785
Class: Metabolism > Metabolism of cofactors and vitamins

## Modules complete in this genome
  Glycine cleavage system (M00621)
  Pyruvate oxidation, pyruvate => acetyl-CoA (M00307)
  Lipoic acid biosynthesis, plants and bacteria, octanoyl-ACP => dihydrolipoyl-E2/H (M00881)
